Vitamins and Cofactor Biosynthesis in Gloeobacter kilaueensis JS1
Subsystem of EMBL GEMs Gloeobacter kilaueensis JS1, a genome-scale metabolic model of Gloeobacter kilaueensis JS1. It holds 7 reactions and 5 genes.
The model file names no subsystems; reactions are grouped by the subsystem or pathway that their identifiers have in BiGG, VMH, KEGG or MetaCyc, so a group may be only a fragment of its pathway.

1. Oxygen Independent coproporphyrinogen-III oxidase
   2 S-Adenosyl-L-methionine + Coproporphyrinogen III + 2 NADPH + 2 Ferredoxin (oxidized form 4:2) => 2 CO2 + 2 5'-Deoxyadenosine + 2 H+ + 2 L-Methionine + 2 NADP+ + Protoporphyrinogen IX + 2 Ferredoxin (reduced form 4:2)  (cytosol)
   Genes: WP_023175190.1

2. Protoporphyrinogen oxidase (anaerobic, FAD)
   3 FAD + Protoporphyrinogen IX => 3 FADH2 + Protoporphyrin  (cytosol)
   Genes: WP_023175091.1

3. Hydroxymethylpyrimidine kinase (CTP)
   4-Amino-5-hydroxymethyl-2-methylpyrimidine + CTP => 4-Amino-2-methyl-5-phosphomethylpyrimidine + CDP + H+  (cytosol)
   Genes: WP_023171365.1

4. Hydroxymethylpyrimidine kinase (UTP)
   4-Amino-5-hydroxymethyl-2-methylpyrimidine + UTP => 4-Amino-2-methyl-5-phosphomethylpyrimidine + H+ + UDP  (cytosol)
   Genes: WP_023171365.1

5. Hydroxymethylpyrimidine kinase (GTP)
   4-Amino-5-hydroxymethyl-2-methylpyrimidine + GTP => 4-Amino-2-methyl-5-phosphomethylpyrimidine + GDP + H+  (cytosol)
   Genes: WP_023171365.1

6. 5,10-methylenetetrahydrofolate reductase (FADH2), EC 1.7.99.5
   FADH2 + H+ + 5,10-Methylenetetrahydrofolate => 5-Methyltetrahydrofolate + FAD  (cytosol)
   Genes: WP_023172037.1

7. Phosphopantothenate-cysteine ligase, EC 6.3.2.5
   D-4'-Phosphopantothenate + CTP + L-Cysteine => N-((R)-4-Phosphopantothenoyl)-L-cysteine + CDP + H+ + Phosphate  (cytosol)
   Genes: WP_023172140.1

Genes: WP_023175190.1, WP_023171365.1, WP_023172037.1, WP_023172140.1, WP_023175091.1